METTL17: predicted functional interactions
Reactome functional interaction network. Organism: Homo sapiens.

METTL17 has a predicted functional interaction (classifier score) with GFM1 (0.95), LARS2 (0.89), MRPL10 (0.89), MRPL11 (0.89), MRPL12 (0.90), MRPL18 (0.91), MRPL2 (0.90), MRPL27 (0.92), MRPL28 (0.90), MRPL37 (0.90), MRPL41 (0.92), MRPL42 (0.92), MRPL43 (0.90), MRPL47 (0.90), MRPL55 (0.90), MRPL57 (0.92), MRPS11 (0.90), MRPS12 (0.90), MRPS14 (0.92), MRPS15 (0.90), MRPS2 (0.92), MRPS30 (0.91), MRPS33 (0.90), MRPS5 (0.89), MRPS9 (0.90), MTIF2 (0.91), RPL10 (0.89), YARS2 (0.90).